Type IV secretion system in Rhodopirellula baltica SH 1

Genome GCF_000196115.1 (Planctomycetota); 1 of 18 orthologous groups present.

- TraF, Type IV secretion/DNA transfer system protease TraF (COG4959): RB_RS15165 (WP_231845673.1, 328 aa)
Not found in this genome: VirB1 (COG6031), VirB2 (COG3838), VirB3 (COG3702), VirB4 (COG3451), VirB5 (COG6032), VirB6 (COG3704), VirB7 (COG6033), VirB8 (COG3736), VirB9 (COG3504), VirB10 (COG2948), VirB11 (COG0630), VirD2 (COG3843), VirD4 (COG3505), VirJ (COG3946), TrbD (COG5268), TrbF (COG3701), TrbL (COG3846)
